Hopanoid biosynthesis in Actinomadura decatromicini

Class: Secondary metabolite biosynthesis. Proteins placed by automatic annotation (unreviewed entries).

Other members. Genes: shc (FXF68_27840, A0A5D3FFE9), shc (FXF68_05885, A0A5D3FZ95)
